# Dioxin degradation - Amycolatopsis mediterranei S699
KEGG pathway amm00621
Organism: Amycolatopsis mediterranei S699 (Prokaryotes > Bacteria > Actinomycetota > Amycolatopsis)
Projected from a reference pathway through KEGG orthologs, so not all of it need apply to this organism.
Class: Metabolism > Xenobiotics biodegradation and metabolism

Dioxins and dioxin-like compounds, including PCDDs, PCDFs and PCBs, are persistent organic pollutants (POPs) that are resistant to environmental degradation. However, POPs can be degraded by certain microorganisms with acquisition of a novel set of enzymes, such as biphenyl degradation by Paraburkholderia xenovorans LB400 involving four novel enzymes encoded in operon-like structures. DDT, another POP, and carbazol are also known to be degraded in similar pathways.

Reactions:
  2-Hydroxy-2,4-pentadienoate => 4-Hydroxy-2-oxopentanoate. 2-Hydroxy-2,4-pentadienoate + H2O <=> 4-Hydroxy-2-oxopentanoate (R02601, EC 4.2.1.80). Catalysed by 2-keto-4-pentenoate hydratase: AMES_8492.
  4-Hydroxy-2-oxopentanoate => Pyruvate + Acetaldehyde. Acetaldehyde + Pyruvate <=> 4-Hydroxy-2-oxopentanoate (R00750, EC 4.1.3.39). Catalysed by 4-hydroxy 2-oxovalerate aldolase: mhpE (AMES_4170).
  Acetaldehyde => Acetyl-CoA. Acetaldehyde + CoA + NAD+ <=> Acetyl-CoA + NADH + H+ (R00228, EC 1.2.1.10). Catalysed by acetaldehyde dehydrogenase: mhpF (AMES_4169).
  2-Hydroxymuconate <=> gamma-Oxalocrotonate (R03966, EC 5.3.2.6). Catalysed by 4-oxalocrotonate tautomerase: AMES_8723.
  gamma-Oxalocrotonate => 2-Hydroxy-2,4-pentadienoate. gamma-Oxalocrotonate <=> 2-Hydroxy-2,4-pentadienoate + CO2 (R02602, EC 4.1.1.77). Catalysed by 2-oxo-3-hexenedioate decarboxylase: AMES_8491.
